Protoporphyrin-IX biosynthesis in Mucilaginibacter limnophilus

Class: Porphyrin-containing compound metabolism. Proteins placed by automatic annotation (unreviewed entries).

Sub-pathway: 5-aminolevulinate from L-glutamyl-tRNA(Glu)
Step 1 of 2: glutamyl-tRNA reductase (EC 1.2.1.70). Genes: hemA (EOD41_13905, A0A437MQY1)
  (S)-4-amino-5-oxopentanoate + tRNA(Glu) + NADP(+) = L-glutamyl-tRNA(Glu) + NADPH + H(+) [RHEA:12344]
Step 2 of 2: glutamate-1-semialdehyde 2,1-aminomutase (EC 5.4.3.8). Genes: hemL (EOD41_13850, A0A3S2XZY8)
  (S)-4-amino-5-oxopentanoate = 5-aminolevulinate [RHEA:14265]

Sub-pathway: coproporphyrinogen-III from 5-aminolevulinate
Step 1 of 4: porphobilinogen synthase (EC 4.2.1.24). Genes: hemB (EOD41_13845, A0A437MRG3)
  2 5-aminolevulinate = porphobilinogen + 2 H2O + H(+) [RHEA:24064]
Step 4 of 4: uroporphyrinogen decarboxylase (EC 4.1.1.37). Genes: hemE (EOD41_13870, A0A3S3TG13)
  uroporphyrinogen III + 4 H(+) = coproporphyrinogen III + 4 CO2 [RHEA:19865]

Sub-pathway: protoporphyrinogen-IX from coproporphyrinogen-III (AdoMet route)
Step 1 of 1: coproporphyrinogen dehydrogenase (EC 1.3.98.3). Genes: hemN (EOD41_02630, A0A3S2UNJ8)
  coproporphyrinogen III + 2 S-adenosyl-L-methionine = protoporphyrinogen IX + 2 5'-deoxyadenosine + 2 L-methionine + 2 CO2 [RHEA:15425]

Sub-pathway: protoporphyrin-IX from protoporphyrinogen-IX
Step 1 of 1. Genes: hemJ (EOD41_13875, A0A437MQW2)
  protoporphyrinogen IX + 3 A = protoporphyrin IX + 3 AH2 [RHEA:62000]
